Pentose phosphate pathway in Paraburkholderia lacunae

Class: Carbohydrate degradation. Proteins placed by automatic annotation (unreviewed entries).

Sub-pathway: D-ribose 5-phosphate from D-ribulose 5-phosphate (non-oxidative stage)
Step 1 of 1: ribose-5-phosphate isomerase (EC 5.3.1.6). Genes: rpiA (DLM46_05330, A0A370NDM3)
  aldehydo-D-ribose 5-phosphate = D-ribulose 5-phosphate [RHEA:14657]

Sub-pathway: D-glyceraldehyde 3-phosphate and beta-D-fructose 6-phosphate from D-ribose 5-phosphate and D-xylulose 5-phosphate (non-oxidative stage)
Step 2 of 3: transaldolase (EC 2.2.1.2). Genes: tal (DLM46_22845, A0A370N4D6)
  D-sedoheptulose 7-phosphate + D-glyceraldehyde 3-phosphate = D-erythrose 4-phosphate + beta-D-fructose 6-phosphate [RHEA:17053]

Sub-pathway: D-ribulose 5-phosphate from D-glucose 6-phosphate (oxidative stage)
Step 1 of 3: glucose-6-phosphate dehydrogenase (NADP(+)) (EC 1.1.1.49); glucose-6-phosphate dehydrogenase [NAD(P)(+)] (EC 1.1.1.363). Genes: zwf (DLM46_28755, A0A370N1G5), zwf (DLM46_27240, A0A370N2N2), zwf (DLM46_25150, A0A370N2Y9), zwf (DLM46_26095, A0A370N316)
  D-glucose 6-phosphate + NADP(+) = 6-phospho-D-glucono-1,5-lactone + NADPH + H(+) [RHEA:15841]
Step 2 of 3: 6-phosphogluconolactonase (EC 3.1.1.31). Genes: pgl (DLM46_28750, A0A370N1F0)
  6-phospho-D-glucono-1,5-lactone + H2O = 6-phospho-D-gluconate + H(+) [RHEA:12556]
Step 3 of 3: phosphogluconate dehydrogenase (NADP(+)-dependent, decarboxylating) (EC 1.1.1.44). Genes: DLM46_09335 (A0A370NBW8)
  6-phospho-D-gluconate + NADP(+) = D-ribulose 5-phosphate + CO2 + NADPH [RHEA:10116]
